lsr
Organism: Xenopus tropicalis

Ligands in cell-cell communication lists:
1. apoe: listed by ConnectomeDB2025; inferred from the human pair; PMID 29178324, 7509190